Carbon fixation pathways in prokaryotes - Dictyoglomus thermophilum
KEGG pathway dth00720
Organism: Dictyoglomus thermophilum (Prokaryotes > Bacteria > Dictyoglomota > Dictyoglomus)
The steps and any description are KEGG's general ones. This genome's genes are matched to them by orthology.
Class: Metabolism > Energy metabolism

Reactions
- Acetyl-CoA => Malonyl-CoA. ATP + Acetyl-CoA + HCO3- <=> ADP + Orthophosphate + Malonyl-CoA (R00742, EC 6.4.1.2). Catalysed by acetyl-CoA carboxylase, biotin carboxylase subunit: accC (DICTH_0897); acetyl-CoA carboxylase carboxyl transferase subunit alpha: accA (DICTH_1281); acetyl-CoA carboxylase carboxyl transferase subunit beta: accD (DICTH_1282); acetyl-CoA carboxylase biotin carboxyl carrier protein: accB (DICTH_0896).
- Succinate <=> Fumarate. Quinone + Succinate <=> Hydroquinone + Fumarate (R02164, EC 1.3.5.1). Catalysed by succinate dehydrogenase flavoprotein subunit: DICTH_0324.
- Fumarate <=> (S)-Malate. (S)-Malate <=> Fumarate + H2O (R01082, EC 4.2.1.2). Catalysed by fumarate hydratase subunit alpha: DICTH_1226; fumarate hydratase subunit beta: DICTH_1225.
- Acetyl-CoA => Pyruvate. 2 Reduced ferredoxin + Acetyl-CoA + CO2 + 2 H+ <=> 2 Oxidized ferredoxin + Pyruvate + CoA (R01196, EC 1.2.7.1, 1.2.7.11). Catalysed by pyruvate ferredoxin oxidoreductase alpha subunit: DICTH_1985; pyruvate ferredoxin oxidoreductase beta subunit: DICTH_1986; pyruvate ferredoxin oxidoreductase delta subunit: DICTH_1984; pyruvate ferredoxin oxidoreductase gamma subunit: DICTH_1983; 2-oxoglutarate/2-oxoacid ferredoxin oxidoreductase subunit alpha: DICTH_1571; 2-oxoglutarate/2-oxoacid ferredoxin oxidoreductase subunit beta: DICTH_1570.
- Pyruvate => Phosphoenolpyruvate. ATP + Pyruvate + Orthophosphate <=> AMP + Phosphoenolpyruvate + Diphosphate (R00206, EC 2.7.9.1). Catalysed by pyruvate, orthophosphate dikinase: ppdK (DICTH_1202).
- Phosphoenolpyruvate => Oxaloacetate. Orthophosphate + Oxaloacetate <=> H2O + Phosphoenolpyruvate + CO2 (R00345, EC 4.1.1.31). Catalysed by phosphoenolpyruvate carboxylase: ppcA (DICTH_0332).
- Succinyl-CoA => 2-Oxoglutarate. 2 Reduced ferredoxin + Succinyl-CoA + CO2 + 2 H+ <=> 2 Oxidized ferredoxin + 2-Oxoglutarate + CoA (R01197, EC 1.2.7.11, 1.2.7.3). Catalysed by 2-oxoglutarate/2-oxoacid ferredoxin oxidoreductase subunit alpha: DICTH_1571; 2-oxoglutarate/2-oxoacid ferredoxin oxidoreductase subunit beta: DICTH_1570.
- 2-Oxoglutarate => Isocitrate. Isocitrate + NADP+ <=> 2-Oxoglutarate + CO2 + NADPH + H+ (R00267, EC 1.1.1.42). Catalysed by isocitrate dehydrogenase: DICTH_1941.
- CO2 => CO. CO + H2O + 2 Oxidized ferredoxin <=> CO2 + 2 Reduced ferredoxin + 2 H+ (R07157, EC 1.2.7.4). Catalysed by anaerobic carbon-monoxide dehydrogenase iron sulfur subunit: DICTH_0169.
- Formate + Tetrahydrofolate => 10-Formyltetrahydrofolate. Tetrahydrofolate + Formate + ATP <=> ADP + Orthophosphate + 10-Formyltetrahydrofolate (R00943, EC 6.3.4.3). Catalysed by formate--tetrahydrofolate ligase: fhs (DICTH_1527).
- 10-Formyltetrahydrofolate => 5,10-Methenyltetrahydrofolate. 5,10-Methenyltetrahydrofolate + H2O <=> 10-Formyltetrahydrofolate + H+ (R01655, EC 3.5.4.9). Catalysed by methylenetetrahydrofolate dehydrogenase (NADP+) / methenyltetrahydrofolate cyclohydrolase: DICTH_1526; methenyltetrahydrofolate cyclohydrolase: DICTH_0536.
- 5,10-Methenyltetrahydrofolate => 5,10-Methylenetetrahydrofolate. 5,10-Methylenetetrahydrofolate + NADP+ <=> 5,10-Methenyltetrahydrofolate + NADPH (R01220, EC 1.5.1.5). Catalysed by methylenetetrahydrofolate dehydrogenase (NADP+) / methenyltetrahydrofolate cyclohydrolase: DICTH_1526.
- 5,10-Methylenetetrahydrofolate => 5-Methyltetrahydrofolate. 5-Methyltetrahydrofolate + NAD+ <=> 5,10-Methylenetetrahydrofolate + NADH + H+ (R07168, EC 1.5.1.54). Catalysed by methylenetetrahydrofolate reductase (NADH): DICTH_1524.
- Acetyl phosphate <=> Acetate. ATP + Acetate <=> ADP + Acetyl phosphate (R00315, EC 2.7.2.1). Catalysed by acetate kinase: ackA (DICTH_0789).
